One subsystem of EMBL GEMs Xanthomonas maliensis M97, a genome-scale metabolic model of Xanthomonas maliensis M97: 90 reactions and 73 genes.
The model file names no subsystems; reactions are grouped by the subsystem or pathway that their identifiers have in BiGG, VMH, KEGG or MetaCyc, so a group may be only a fragment of its pathway.

1. 2-dehydro-D-gluconate reductase (NADH)
   H+ + NADH + 2-Dehydro-D-gluconate => D-Gluconate + NAD+  (cytosol)
   Genes: WP_022973910.1

2. 5-dehydro-D-gluconate reductase, EC 1.1.1.69
   5-Dehydro-D-gluconate + H+ + NADPH <=> D-Gluconate + NADP+  (cytosol)
   Genes: WP_022972832.1

3. Gluconokinase, EC 2.7.1.12
   ATP + D-Gluconate => 6-Phospho-D-gluconate + ADP + H+  (cytosol)
   Genes: WP_022971219.1

4. 2-dehydro-D-gluconate reductase (NADPH), EC 1.1.1.215
   H+ + NADPH + 2-Dehydro-D-gluconate => D-Gluconate + NADP+  (cytosol)
   Genes: WP_022973910.1

5. 2hh24dd hydratase
   H2O + 2-Hydroxyhepta-2-4-dienedioate => 2,4-Dihydroxyhept-2-enedioate  (cytosol)

6. 2,4-dihydroxyhept-2-ene-1,7-dioic acid aldolase, EC 4.1.2.52
   2,4-Dihydroxyhept-2-enedioate => Pyruvate + Succinic semialdehyde  (cytosol)
   Genes: WP_022973800.1

7. 2-dehydro-3-deoxy-6-phosphogalactonate aldolase, EC 4.1.2.55
   2-Dehydro-3-deoxy-D-galactonate 6-phosphate <=> Glyceraldehyde 3-phosphate + Pyruvate  (cytosol)
   Genes: WP_022972914.1

8. Methylisocitrate lyase, EC 4.1.3.30
   Methylisocitrate <=> Pyruvate + Succinate  (cytosol)
   Genes: WP_022974624.1

9. Arabinose-5-phosphate isomerase, EC 5.3.1.13
   D-Ribulose 5-phosphate <=> D-Arabinose 5-phosphate  (cytosol)
   Genes: WP_022974184.1

10. Acetate-CoA ligase (ADP-forming), EC 6.2.1.13
   ATP + CoA + Propionate (n-C3:0) => ADP + Phosphate + Propanoyl-CoA  (cytosol)
   Genes: WP_022971239.1

11. 2-methylcitrate synthase, EC 2.3.3.5
   H2O + Oxaloacetate + Propanoyl-CoA => 2-Methylcitrate + CoA + H+  (cytosol)
   Genes: WP_022974622.1

12. 2-methylcitrate dehydratase, EC 4.2.1.79
   2-Methylcitrate => Cis-2-Methylaconitate + H2O  (cytosol)

13. 2-methylisocitrate dehydratase, EC 4.2.1.99
   Cis-2-Methylaconitate + H2O <=> Methylisocitrate  (cytosol)
   Genes: WP_022971567.1 or WP_022971570.1 or WP_022974621.1

14. N-acetylmuramate 6-phosphate hydrolase, EC 4.2.1.126
   N-acetylmuramate 6-phosphate + H2O => N-Acetyl-D-glucosamine 6-phosphate + D-Lactate  (cytosol)

15. N-acetylglucosamine-6-phosphate deacetylase, EC 3.5.1.25
   N-Acetyl-D-glucosamine 6-phosphate + H2O => Acetate + D-Glucosamine 6-phosphate  (cytosol)
   Genes: WP_022971637.1

16. N-acetylmannosamine 6-phosphate epimerase, EC 5.1.3.9
   N-Acetyl-D-mannosamine 6-phosphate <=> N-Acetyl-D-glucosamine 6-phosphate  (cytosol)

17. Alcohol dehydrogenase (glycerol), EC 1.1.1.72
   D-Glyceraldehyde + H+ + NADH <=> Glycerol + NAD+  (cytosol)
   Genes: WP_022972203.1

18. Glycerol kinase, EC 2.7.1.30
   ATP + Glycerol => ADP + Glycerol 3-phosphate + H+  (cytosol)
   Genes: WP_022971368.1

19. Glycerol-3-phosphate dehydrogenase (NADP), EC 1.1.1.94
   Glycerol 3-phosphate + NADP+ <=> Dihydroxyacetone phosphate + H+ + NADPH  (cytosol)
   Genes: WP_022973684.1

20. Alkaline phosphatase, EC 3.1.3.2
   Dihydroxyacetone phosphate + H2O => Dihydroxyacetone + Phosphate  (cytosol)
   Genes: WP_022973947.1

21. Aldehyde dehydrogenase (acetaldehyde, NAD), EC 1.2.1.5
   Acetaldehyde + H2O + NAD+ => Acetate + 2 H+ + NADH  (cytosol)
   Genes: WP_022971412.1 or WP_022971913.1 or WP_022972056.1 or (WP_022971913.1 and WP_081641464.1)

22. Aldehyde dehydrogenase (butanal, NAD)
   Butanal + H2O + NAD+ => Butyrate (n-C4:0) + 2 H+ + NADH  (cytosol)
   Genes: WP_022971412.1 or WP_022972056.1

23. Butyraldehyde:ferredoxin oxidoreductase
   Butanal + H2O + Ferredoxin (oxidized form 4:2) <=> Butyrate (n-C4:0) + 3 H+ + Ferredoxin (reduced form 4:2)  (cytosol)

24. 3-methyl-2-oxopentanoate dehydrogenase (ferredoxin)
   (S)-3-Methyl-2-oxopentanoate + CoA + Ferredoxin (oxidized form 4:2) <=> CO2 + H+ + 2-Methylbutanoyl-CoA + Ferredoxin (reduced form 4:2)  (cytosol)

25. Allantoate amidohydrolase, EC 3.5.3.9
   Allantoate + 2 H+ + 2 H2O => CO2 + 2 Ammonium + (-)-Ureidoglycolate  (cytosol)
   Genes: WP_022970625.1

26. N-acetyl-D-mannosamine kinase, EC 2.7.1.60
   N-Acetyl-D-mannosamine + ATP => N-Acetyl-D-mannosamine 6-phosphate + ADP + H+  (cytosol)
   Genes: WP_022974191.1

27. L-fucose isomerase, EC 5.3.1.3
   D Arabinose <=> D-Ribulose  (cytosol)
   Genes: WP_022973342.1

28. L-arabinose isomerase, EC 5.3.1.4
   L-Arabinose <=> L-Ribulose  (cytosol)

29. L-ribulokinase (L-ribulose), EC 2.7.1.16
   ATP + L-Ribulose => ADP + H+ + L-Ribulose 5-phosphate  (cytosol)
   Genes: WP_031338958.1

30. L-ribulose-phosphate 4-epimerase, EC 5.1.3.4
   L-Ribulose 5-phosphate <=> D-Xylulose 5-phosphate  (cytosol)
   Genes: WP_022971416.1

31. 6-phospho-beta-glucosidase
   H2O + 6pgg c => D-Glucose 6-phosphate + D-Glucose  (cytosol)
   Genes: WP_022973885.1

32. Phosphoglucomutase, EC 5.4.2.5
   D-Glucose 1-phosphate <=> D-Glucose 6-phosphate  (cytosol)
   Genes: WP_022972874.1 or WP_022974475.1

33. Alpha,alpha-trehalose-phosphate synthase (UDP-forming), EC 2.4.1.15
   D-Glucose 6-phosphate + UDPglucose => H+ + Alpha,alpha'-Trehalose 6-phosphate + UDP  (cytosol)
   Genes: WP_022971463.1

34. Trehalose-6-phosphate hydrolase, EC 3.2.1.93
   H2O + Alpha,alpha'-Trehalose 6-phosphate => D-Glucose 6-phosphate + D-Glucose  (cytosol)
   Genes: WP_022972763.1

35. Xylose isomerase, EC 5.3.1.5
   D-Glucose <=> D-Fructose  (cytosol)
   Genes: WP_022971245.1

36. Hexokinase (D-fructose:ATP), EC 2.7.1.4
   ATP + D-Fructose => ADP + D-Fructose 6-phosphate + H+  (cytosol)
   Genes: WP_022973788.1

37. Trehalose-phosphatase, EC 3.1.3.12
   H2O + Alpha,alpha'-Trehalose 6-phosphate => Phosphate + Trehalose  (cytosol)
   Genes: WP_022971463.1 or WP_031339028.1

38. Maltose trehalose isomerase, EC 5.4.99.16
   Trehalose <=> Maltose  (cytosol)
   Genes: WP_022972186.1 or WP_022972764.1

39. Amylomaltase (maltotriose), EC 2.4.1.25
   Maltose + Maltotriose => D-Glucose + Maltotetraose  (cytosol)
   Genes: WP_022970765.1

40. Amylomaltase (maltotetraose), EC 2.4.1.25
   Maltose + Maltotetraose => D-Glucose + Maltopentaose  (cytosol)
   Genes: WP_022970765.1

41. Amylomaltase (maltopentaose), EC 2.4.1.25
   Maltose + Maltopentaose => D-Glucose + Maltohexaose  (cytosol)
   Genes: WP_022970765.1

42. Amylomaltase (maltohexaose), EC 2.4.1.25
   Maltose + Maltohexaose => D-Glucose + Maltoheptaose  (cytosol)
   Genes: WP_022970765.1

43. Maltooligosyltrehalose synthase (maltoheptaose)
   Maltoheptaose => Maltopentaosyltrehalose  (cytosol)

44. Maltooligosyltrehalose trehalohydrolase (maltopentaosyltrehalose)
   H2O + Maltopentaosyltrehalose => Maltopentaose + Trehalose  (cytosol)
   Genes: WP_022970764.1

45. Maltooligosyltrehalose synthase (maltopentaose)
   Maltopentaose => Maltotriosyltrehalose  (cytosol)

46. Maltooligosyltrehalose trehalohydrolase (maltotriosyltrehalose)
   H2O + Maltotriosyltrehalose => Maltotriose + Trehalose  (cytosol)
   Genes: WP_022970764.1

47. Maltooligosyltrehalose synthase (maltohexaose)
   Maltohexaose => Maltotetraosyltrehalose  (cytosol)

48. Maltooligosyltrehalose trehalohydrolase (maltotetraosyltrehalose)
   H2O + Maltotetraosyltrehalose => Maltotetraose + Trehalose  (cytosol)
   Genes: WP_022970764.1

49. Maltooligosyltrehalose synthase (maltotetraose)
   Maltotetraose => Maltosyltrehalose  (cytosol)

50. Maltooligosyltrehalose trehalohydrolase (maltosyltrehalose)
   H2O + Maltosyltrehalose => Maltose + Trehalose  (cytosol)
   Genes: WP_022970764.1

51. 3,5-cyclic-nucleotide phosphodiesterase
   H2O + Cyclic diguanosine monophosphate => H+ + 5-Phosphoguanylyl(3->5)guanosine  (cytosol)
   Genes: WP_022971561.1 or WP_022971572.1 or WP_022972797.1 or WP_022973103.1 or WP_031338921.1

52. Cytidine hydrolase, EC 3.2.2.8
   Cytidine + H2O => Cytosine + D-Ribose  (cytosol)
   Genes: WP_022971333.1 or WP_022972870.1

53. Ribokinase, EC 2.7.1.15
   ATP + D-Ribose => ADP + H+ + Alpha-D-Ribose 5-phosphate  (cytosol)
   Genes: WP_022972757.1 or WP_022973886.1

54. Phosphopentomutase, EC 5.4.2, 5.4.2.2, 5.4.2.7
   Alpha-D-Ribose 1-phosphate <=> Alpha-D-Ribose 5-phosphate  (cytosol)
   Genes: WP_022974475.1

55. Diacetylchitobiose-6-phosphate hydrolase
   Diacetylchitobiose-6-phosphate + H2O => N-Acetyl-D-glucosamine + N-Acetyl-D-glucosamine 6-phosphate  (cytosol)
   Genes: WP_022973885.1

56. D(-)-tartrate dehydratase, EC 4.2.1.81
   D-tartrate => H2O + Oxaloacetate  (cytosol)
   Genes: WP_022973535.1

57. Fructose-1-phosphate kinase, EC 2.7.1.56
   ATP + D-Fructose 1-phosphate => ADP + D-Fructose 1,6-bisphosphate + H+  (cytosol)
   Genes: WP_022974735.1

58. Galactonate dehydratase, EC 4.2.1.6
   D-Galactonate => 2-Dehydro-3-deoxy-D-galactonate + H2O  (cytosol)
   Genes: WP_022972914.1 or WP_022972916.1

59. 2-dehydro-3-deoxygalactonokinase, EC 2.7.1.58
   2-Dehydro-3-deoxy-D-galactonate + ATP => 2-Dehydro-3-deoxy-D-galactonate 6-phosphate + ADP + H+  (cytosol)
   Genes: WP_022972918.1

60. Aldose-1-epimerase, EC 5.1.3.3
   Beta D-Galactose => D-Galactose  (periplasm)
   Genes: WP_022973363.1

61. Glucarate dehydratase, EC 4.2.1.40
   D-Glucarate => 5-Dehydro-4-deoxy-D-glucarate + H2O  (cytosol)

62. 5-dehydro-4-deoxyglucarate aldolase, EC 4.1.2.20
   5-Dehydro-4-deoxy-D-glucarate => 2-Hydroxy-3-oxopropanoate + Pyruvate  (cytosol)
   Genes: WP_022973800.1

63. Hydroxypyruvate isomerase, EC 5.3.1.22
   Hydroxypyruvate <=> 2-Hydroxy-3-oxopropanoate  (cytosol)

64. Glucuronate isomerase (D-glucuronate), EC 5.3.1.12
   D-Glucuronate <=> D-Fructuronate  (cytosol)
   Genes: WP_031338964.1

65. Mannonate oxidoreductase, EC 1.1.1.57
   D-Mannonate + NAD+ <=> D-Fructuronate + H+ + NADH  (cytosol)
   Genes: WP_022971406.1

66. Glucuronate isomerase (D-galacturonate), EC 5.3.1.12
   D-Galacturonate <=> D-Tagaturonate  (cytosol)
   Genes: WP_031338964.1

67. Hexokinase (D-mannose:ATP), EC 2.7.1.7
   ATP + D-Mannose => ADP + H+ + D-Mannose 6-phosphate  (cytosol)

68. Phosphomannomutase, EC 5.4.2.8
   D-Mannose 1-phosphate <=> D-Mannose 6-phosphate  (cytosol)
   Genes: WP_022974475.1 or WP_081641327.1

69. Hydroxypyruvate reductase (NADH), EC 1.1.1.81
   H+ + Hydroxypyruvate + NADH => (R)-Glycerate + NAD+  (cytosol)
   Genes: WP_022970850.1 or WP_022973910.1

70. Hydroxypyruvate reductase (NADPH), EC 1.1.1.81
   H+ + Hydroxypyruvate + NADPH => (R)-Glycerate + NADP+  (cytosol)
   Genes: WP_022973910.1

71. Ketoinositol reductase
   Myo-Inositol + NADP+ <=> H+ + NADPH + 2-Inosose  (cytosol)
   Genes: WP_022972050.1 or WP_022974119.1

72. B-galactosidase, EC 3.2.1.23
   H2O + Lactose => D-Galactose + D-Glucose  (cytosol)
   Genes: WP_022971312.1 or WP_022971644.1 or WP_022973351.1

73. Galactokinase, EC 2.7.1.6
   ATP + D-Galactose <=> ADP + Alpha-D-Galactose 1-phosphate + H+  (cytosol)

74. UDPglucose--hexose-1-phosphate uridylyltransferase, EC 2.7.7.12
   Alpha-D-Galactose 1-phosphate + UDPglucose <=> D-Glucose 1-phosphate + UDPgalactose  (cytosol)

75. UDPglucose 4-epimerase, EC 5.1.3.2
   UDPglucose <=> UDPgalactose  (cytosol)
   Genes: WP_022972370.1 or WP_022972686.1

76. B-galactosidase, EC 3.2.1.23
   H2O + Lactose => D-Galactose + D-Glucose  (periplasm)
   Genes: WP_022971312.1

77. Lactaldehyde dehydrogenase, EC 1.2.1.22
   H2O + L-Lactaldehyde + NAD+ => 2 H+ + L-Lactate + NADH  (cytosol)
   Genes: WP_022971412.1 or WP_022972056.1 or WP_022972203.1

78. Lacaldehyde reductase (S-propane-1,2-diol forming), EC 1.1.1.77
   H+ + L-Lactaldehyde + NADH <=> (S)-Propane-1,2-diol + NAD+  (cytosol)
   Genes: WP_022971412.1

79. D-mannonate hydrolyase, EC 4.2.1.8
   D-Mannonate => 2-Dehydro-3-deoxy-D-gluconate + H2O  (cytosol)

80. 2-dehydro-3-deoxygluconokinase, EC 2.7.1.45
   2-Dehydro-3-deoxy-D-gluconate + ATP => 2-Dehydro-3-deoxy-D-gluconate 6-phosphate + ADP + H+  (cytosol)
   Genes: WP_022971615.1

81. Phosphoglycolate phosphatase, EC 3.1.3.18
   2-Phosphoglycolate + H2O => Glycolate + Phosphate  (cytosol)
   Genes: WP_022970880.1 or WP_022971824.1 or WP_022972650.1 or WP_022973540.1 or WP_022974103.1

82. Glycolate oxidase
   2-Demethylmenaquinone 8 + Glycolate => 2-Demethylmenaquinol 8 + Glyoxylate  (cytosol)

83. Taurine dioxygenase, EC 1.14.11.17
   2-Oxoglutarate + O2 + Taurine => Aminoacetaldehyde + CO2 + H+ + Sulfite + Succinate  (cytosol)
   Genes: WP_022970832.1

84. Uridine hydrolase, EC 3.2.2.3
   H2O + Uridine => D-Ribose + Uracil  (cytosol)
   Genes: WP_022971333.1 or WP_022972870.1

85. Xylose isomerase, EC 5.3.1.5
   D-Xylose <=> D-Xylulose  (cytosol)
   Genes: WP_022971245.1

86. Xylulokinase, EC 2.7.1.17
   ATP + D-Xylulose => ADP + H+ + D-Xylulose 5-phosphate  (cytosol)
   Genes: WP_022972905.1

87. Gamma-glutamyl-gamma aminobutyric acid dehydrogenase, EC 1.2.1.-
   Gamma-glutamyl-gamma-butyraldehyde + H2O + NADP+ <=> Gamma-glutamyl-gamma aminobutyric acid + 2 H+ + NADPH  (cytosol)

88. Gamma-glutamyl-gamma-aminobutyric acid hydrolase, EC 3.5.1.94
   Gamma-glutamyl-gamma aminobutyric acid + H2O => 4-Aminobutanoate + L-Glutamate  (cytosol)

89. Gamma glutamyl putrescine synthase, EC 6.3.1.11
   ATP + L-Glutamate + Putrescine => ADP + Gamma-glutamyl-putrescine + H+ + Phosphate  (cytosol)
   Genes: WP_022974709.1

90. Gamma glutamyl putrescine oxidase
   Gamma-glutamyl-putrescine + H2O + O2 => Gamma-glutamyl-gamma-butyraldehyde + Hydrogen peroxide + Ammonium  (cytosol)
   Genes: WP_022974710.1

Genes: WP_022973910.1, WP_022972832.1, WP_022974184.1, WP_022971239.1, WP_022971637.1, WP_022972203.1, WP_022971412.1, WP_022971913.1, WP_022972056.1, WP_081641464.1, WP_022973947.1, WP_022970625.1, WP_022970765.1, WP_022974191.1, WP_022973342.1, WP_022973885.1, WP_022971561.1, WP_022971572.1, WP_022972797.1, WP_022973103.1, WP_031338921.1, WP_022971333.1, WP_022972870.1, WP_022972918.1, WP_022971615.1, WP_022972914.1, WP_022973800.1, WP_022973535.1, WP_022974735.1, WP_022973684.1, WP_022972916.1, WP_022973363.1, WP_022974710.1, WP_022974709.1, WP_022971368.1, WP_022971219.1, WP_031338964.1, WP_022973788.1, WP_022970850.1, WP_022972050.1, WP_022974119.1, WP_022971312.1, WP_022971644.1, WP_022973351.1, WP_022971406.1, WP_022974624.1, WP_022974622.1, WP_022971567.1, WP_022971570.1, WP_022974621.1, WP_022970764.1, WP_022972186.1, WP_022972764.1, WP_022970880.1, WP_022971824.1, WP_022972650.1, WP_022973540.1, WP_022974103.1, WP_022972874.1, WP_022974475.1, WP_081641327.1, WP_022972757.1, WP_022973886.1, WP_031338958.1, WP_022971416.1, WP_022970832.1, WP_022972763.1, WP_022971463.1, WP_031339028.1, WP_022972370.1, WP_022972686.1, WP_022971245.1, WP_022972905.1

Subsystem: Alternate Carbon Metabolism